Taurine and hypotaurine metabolism - Pseudomyxococcus flavus
KEGG pathway pfly00430
Organism: Pseudomyxococcus flavus (Prokaryotes > Bacteria > Myxococcota > Pseudomyxococcus)
Projected from a reference pathway through KEGG orthologs, so not all of it need apply to this organism.
Only part of this genome's gene assignments is listed here.
Class: Metabolism > Metabolism of other amino acids

[Reactions]
Taurine => 5-L-Glutamyl-taurine. (5-L-Glutamyl)-peptide + Taurine <=> Peptide + 5-L-Glutamyl-taurine (R01687, EC 2.3.2.2). Catalysed by gamma-glutamyltranspeptidase / glutathione hydrolase: ggt (VZL07_20955).
L-Alanine <=> Pyruvate. L-Alanine + NAD+ + H2O <=> Pyruvate + Ammonia + NADH + H+ (R00396, EC 1.4.1.1). Catalysed by alanine dehydrogenase: ald (VZL07_36195).
